Histidine metabolism - Pasteurella canis
KEGG pathway pcai00340
Organism: Pasteurella canis (Prokaryotes > Bacteria > other Gammaproteobacteria > Pasteurella)
Genes are placed on KEGG's reference pathway by orthology. The organism may not use every step.
Class: Metabolism > Amino acid metabolism

## Histidine biosynthesis, PRPP => histidine (module M00026, complete in this genome)
Step 1: 5-Phospho-alpha-D-ribose 1-diphosphate <=> 1-(5-Phospho-D-ribosyl)-ATP. 1-(5-Phospho-D-ribosyl)-ATP + Diphosphate <=> ATP + 5-Phospho-alpha-D-ribose 1-diphosphate (R01071, EC 2.4.2.17). Catalysed by ATP phosphoribosyltransferase: hisG (K7G93_002059).
Step 2: 1-(5-Phospho-D-ribosyl)-ATP => Phosphoribosyl-AMP. 1-(5-Phospho-D-ribosyl)-ATP + H2O <=> Phosphoribosyl-AMP + Diphosphate (R04035, EC 3.6.1.31). Catalysed by phosphoribosyl-AMP cyclohydrolase / phosphoribosyl-ATP pyrophosphohydrolase: K7G93_002050.
Step 3: Phosphoribosyl-AMP => 5-(5-Phospho-D-ribosylaminoformimino)-1-(5-phosphoribosyl)-imidazole-4-carboxamide. Phosphoribosyl-AMP + H2O <=> 5-(5-Phospho-D-ribosylaminoformimino)-1-(5-phosphoribosyl)-imidazole-4-carboxamide (R04037, EC 3.5.4.19). Catalysed by phosphoribosyl-AMP cyclohydrolase / phosphoribosyl-ATP pyrophosphohydrolase: K7G93_002050.
Step 4: 5-(5-Phospho-D-ribosylaminoformimino)-1-(5-phosphoribosyl)-imidazole-4-carboxamide <=> N-(5'-Phospho-D-1'-ribulosylformimino)-5-amino-1-(5''-phospho-D-ribosyl)-4-imidazolecarboxamide (R04640, EC 5.3.1.16). Catalysed by phosphoribosylformimino-5-aminoimidazole carboxamide ribotide isomerase: hisA (K7G93_002052).
Step 5: N-(5'-Phospho-D-1'-ribulosylformimino)-5-amino-1-(5''-phospho-D-ribosyl)-4-imidazolecarboxamide => D-erythro-1-(Imidazol-4-yl)glycerol 3-phosphate. N-(5'-Phospho-D-1'-ribulosylformimino)-5-amino-1-(5''-phospho-D-ribosyl)-4-imidazolecarboxamide + L-Glutamine <=> D-erythro-1-(Imidazol-4-yl)glycerol 3-phosphate + 1-(5'-Phosphoribosyl)-5-amino-4-imidazolecarboxamide + L-Glutamate (R04558, EC 4.3.2.10). Catalysed by imidazole glycerol-phosphate synthase subunit HisF: hisF (K7G93_002051); imidazole glycerol-phosphate synthase subunit HisH: hisH (K7G93_002053).
Step 6: D-erythro-1-(Imidazol-4-yl)glycerol 3-phosphate => 3-(Imidazol-4-yl)-2-oxopropyl phosphate. D-erythro-1-(Imidazol-4-yl)glycerol 3-phosphate <=> 3-(Imidazol-4-yl)-2-oxopropyl phosphate + H2O (R03457, EC 4.2.1.19). Catalysed by imidazoleglycerol-phosphate dehydratase / histidinol-phosphatase: hisB (K7G93_002055).
Step 7: 3-(Imidazol-4-yl)-2-oxopropyl phosphate <=> L-Histidinol phosphate. L-Histidinol phosphate + 2-Oxoglutarate <=> 3-(Imidazol-4-yl)-2-oxopropyl phosphate + L-Glutamate (R03243, EC 2.6.1.9). Catalysed by histidinol-phosphate aminotransferase: hisC (K7G93_000997), hisC (K7G93_002056).
Step 8: L-Histidinol phosphate => L-Histidinol. L-Histidinol phosphate + H2O <=> L-Histidinol + Orthophosphate (R03013, EC 3.1.3.15). Catalysed by imidazoleglycerol-phosphate dehydratase / histidinol-phosphatase: hisB.
Step 9: L-Histidinol => L-Histidinal. L-Histidinol + NAD+ <=> L-Histidinal + NADH + H+ (R03012, EC 1.1.1.23). Catalysed by histidinol dehydrogenase: hisD (K7G93_002057).
Step 10: L-Histidinal => L-Histidine. L-Histidinal + H2O + NAD+ <=> L-Histidine + NADH + H+ (R01163, EC 1.1.1.23). Catalysed by histidinol dehydrogenase: hisD.

## Modules complete in this genome
- Histidine biosynthesis, PRPP => histidine (M00026)
